L-methionine biosynthesis via salvage pathway in Acrocarpospora pleiomorpha

Class: Amino-acid biosynthesis. Proteins placed by automatic annotation (unreviewed entries).

Sub-pathway: L-methionine from S-methyl-5-thio-alpha-D-ribose 1-phosphate
Step 1 of 6: S-methyl-5-thioribose-1-phosphate isomerase (EC 5.3.1.23). Genes: mtnA (Aple_042980, A0A5M3XKK3)
  5-(methylsulfanyl)-alpha-D-ribose 1-phosphate = 5-(methylsulfanyl)-D-ribulose 1-phosphate [RHEA:19989]
Step 2 of 6: methylthioribulose 1-phosphate dehydratase (EC 4.2.1.109). Genes: mtnB (Aple_034710, A0A5M3XG70)
  5-(methylsulfanyl)-D-ribulose 1-phosphate = 5-methylsulfanyl-2,3-dioxopentyl phosphate + H2O [RHEA:15549]
Step 3 of 6: acireductone synthase (EC 3.1.3.77). Genes: mtnC (Aple_034720, A0A5M3XIM2)
  5-methylsulfanyl-2,3-dioxopentyl phosphate + H2O = 1,2-dihydroxy-5-(methylsulfanyl)pent-1-en-3-one + phosphate [RHEA:21700]
Step 5 of 6: acireductone dioxygenase (Ni(2+)-requiring) (EC 1.13.11.53); acireductone dioxygenase (Fe(2+)-requiring) (EC 1.13.11.54). Genes: mtnD (Aple_034670, A0A5M3XLQ3)
  1,2-dihydroxy-5-(methylsulfanyl)pent-1-en-3-one + O2 = 3-(methylsulfanyl)propanoate + CO + formate + 2 H(+) [RHEA:14161]
  1,2-dihydroxy-5-(methylsulfanyl)pent-1-en-3-one + O2 = 4-methylsulfanyl-2-oxobutanoate + formate + 2 H(+) [RHEA:24504]
